MapMan bin: Vesicle trafficking > post-Golgi trafficking > clathrin coated vesicle (CCV) machinery > TPLATE cargo co-adaptor complex > component TASH3
Species: Magnolia biondii
Database: MapMan bin assignment (PLAZA 5.0)
Identifier: 22.3.1.7.5
Parent bin: Vesicle trafficking > post-Golgi trafficking > clathrin coated vesicle (CCV) machinery > TPLATE cargo co-adaptor complex

Genes assigned to this bin (1):
- MBI14_g32940_MAGBIO
